# Purine metabolism - Cutibacterium equinum
KEGG pathway cequ00230
Organism: Cutibacterium equinum (Prokaryotes > Bacteria > Actinomycetota > Cutibacterium)
Projected from a reference pathway through KEGG orthologs, so not all of it need apply to this organism.
Class: Metabolism > Nucleotide metabolism

[De novo purine biosynthesis, PRPP + glutamine => IMP (module M00048, complete in this genome)]
Step 1: 5-Phospho-alpha-D-ribose 1-diphosphate + L-Glutamine => 5-Phosphoribosylamine. 5-Phosphoribosylamine + Diphosphate + L-Glutamate <=> L-Glutamine + 5-Phospho-alpha-D-ribose 1-diphosphate + H2O (R01072, EC 2.4.2.14). Catalysed by amidophosphoribosyltransferase: purF (O6R08_09025).
Step 2: 5-Phosphoribosylamine => 5'-Phosphoribosylglycinamide. ATP + 5-Phosphoribosylamine + Glycine <=> ADP + Orthophosphate + 5'-Phosphoribosylglycinamide (R04144, EC 6.3.4.13). Catalysed by phosphoribosylamine---glycine ligase: purD (O6R08_09115).
Step 3: 5'-Phosphoribosylglycinamide => 5'-Phosphoribosyl-N-formylglycinamide. 10-Formyltetrahydrofolate + 5'-Phosphoribosylglycinamide <=> Tetrahydrofolate + 5'-Phosphoribosyl-N-formylglycinamide (R04325, EC 2.1.2.2). Catalysed by phosphoribosylglycinamide formyltransferase 1: purN (O6R08_07945).
Step 4: 5'-Phosphoribosyl-N-formylglycinamide => 2-(Formamido)-N1-(5'-phosphoribosyl)acetamidine. ATP + 5'-Phosphoribosyl-N-formylglycinamide + L-Glutamine + H2O <=> ADP + Orthophosphate + 2-(Formamido)-N1-(5'-phosphoribosyl)acetamidine + L-Glutamate (R04463, EC 6.3.5.3). Catalysed by phosphoribosylformylglycinamidine synthase subunit PurQ / glutaminase: purQ (O6R08_09085); phosphoribosylformylglycinamidine synthase subunit PurL: purL (O6R08_09040).
Step 5: 2-(Formamido)-N1-(5'-phosphoribosyl)acetamidine => Aminoimidazole ribotide. ATP + 2-(Formamido)-N1-(5'-phosphoribosyl)acetamidine <=> ADP + Orthophosphate + Aminoimidazole ribotide (R04208, EC 6.3.3.1). Catalysed by phosphoribosylformylglycinamidine cyclo-ligase: purM (O6R08_09020).
Step 6: Aminoimidazole ribotide => 5-Carboxyamino-1-(5-phospho-D-ribosyl)imidazole. ATP + Aminoimidazole ribotide + HCO3- <=> ADP + Orthophosphate + 5-Carboxyamino-1-(5-phospho-D-ribosyl)imidazole (R07404, EC 6.3.4.18). Catalysed by 5-(carboxyamino)imidazole ribonucleotide synthase: O6R08_07670.
Step 7: 5-Carboxyamino-1-(5-phospho-D-ribosyl)imidazole <=> 1-(5-Phospho-D-ribosyl)-5-amino-4-imidazolecarboxylate (R07405, EC 5.4.99.18). Catalysed by 5-(carboxyamino)imidazole ribonucleotide mutase: purE (O6R08_07665).
Step 8: 1-(5-Phospho-D-ribosyl)-5-amino-4-imidazolecarboxylate <=> 1-(5'-Phosphoribosyl)-5-amino-4-(N-succinocarboxamide)-imidazole. ATP + 1-(5-Phospho-D-ribosyl)-5-amino-4-imidazolecarboxylate + L-Aspartate <=> ADP + Orthophosphate + 1-(5'-Phosphoribosyl)-5-amino-4-(N-succinocarboxamide)-imidazole (R04591, EC 6.3.2.6). Catalysed by phosphoribosylaminoimidazole-succinocarboxamide synthase: O6R08_09090.
Step 9: 1-(5'-Phosphoribosyl)-5-amino-4-(N-succinocarboxamide)-imidazole <=> 1-(5'-Phosphoribosyl)-5-amino-4-imidazolecarboxamide. 1-(5'-Phosphoribosyl)-5-amino-4-(N-succinocarboxamide)-imidazole <=> Fumarate + 1-(5'-Phosphoribosyl)-5-amino-4-imidazolecarboxamide (R04559, EC 4.3.2.2). Catalysed by adenylosuccinate lyase: purB (O6R08_09110).
Step 10: 1-(5'-Phosphoribosyl)-5-amino-4-imidazolecarboxamide => 1-(5'-Phosphoribosyl)-5-formamido-4-imidazolecarboxamide. 10-Formyltetrahydrofolate + 1-(5'-Phosphoribosyl)-5-amino-4-imidazolecarboxamide <=> Tetrahydrofolate + 1-(5'-Phosphoribosyl)-5-formamido-4-imidazolecarboxamide (R04560, EC 2.1.2.3). Catalysed by phosphoribosylaminoimidazolecarboxamide formyltransferase / IMP cyclohydrolase: purH (O6R08_07940).
Step 11: 1-(5'-Phosphoribosyl)-5-formamido-4-imidazolecarboxamide <=> IMP. IMP + H2O <=> 1-(5'-Phosphoribosyl)-5-formamido-4-imidazolecarboxamide (R01127, EC 3.5.4.10). Catalysed by phosphoribosylaminoimidazolecarboxamide formyltransferase / IMP cyclohydrolase: purH.

[Guanine ribonucleotide biosynthesis, IMP => GDP,GTP (module M00050, complete in this genome)]
Step 1: IMP => Xanthosine 5'-phosphate. IMP + NAD+ + H2O <=> Xanthosine 5'-phosphate + NADH + H+ (R01130, EC 1.1.1.205). Catalysed by IMP dehydrogenase: O6R08_08035, guaB (O6R08_08040).
Step 2: Xanthosine 5'-phosphate => GMP. ATP + Xanthosine 5'-phosphate + Ammonia <=> AMP + Diphosphate + GMP (R01230, EC 6.3.5.2). Catalysed by GMP synthase (glutamine-hydrolysing): guaA (O6R08_08020). Alternatively: ATP + Xanthosine 5'-phosphate + L-Glutamine + H2O <=> AMP + Diphosphate + GMP + L-Glutamate (R01231, EC 6.3.5.2). Catalysed by GMP synthase (glutamine-hydrolysing): guaA.
Step 3: GMP <=> GDP. ATP + GMP <=> ADP + GDP (R00332, EC 2.7.4.8). Catalysed by guanylate kinase: gmk (O6R08_05335).
Step 4: GDP <=> GTP. ATP + GDP <=> ADP + GTP (R00330, EC 2.7.4.6). Catalysed by nucleoside-diphosphate kinase: ndk (O6R08_03755).

[Adenine ribonucleotide biosynthesis, IMP => ADP,ATP (module M00049, complete in this genome)]
Step 1: IMP => N6-(1,2-Dicarboxyethyl)-AMP. GTP + IMP + L-Aspartate <=> GDP + Orthophosphate + N6-(1,2-Dicarboxyethyl)-AMP (R01135, EC 6.3.4.4). Catalysed by adenylosuccinate synthase: O6R08_09130.
Step 2: N6-(1,2-Dicarboxyethyl)-AMP => AMP. N6-(1,2-Dicarboxyethyl)-AMP <=> Fumarate + AMP (R01083, EC 4.3.2.2). Catalysed by adenylosuccinate lyase: purB.
Step 3: AMP <=> ADP. ATP + AMP <=> 2 ADP (R00127, EC 2.7.4.3). Catalysed by adenylate kinase: O6R08_08295.
Step 4: ADP <=> ATP. ATP + NDP <=> ADP + Nucleoside triphosphate (R00331, EC 2.7.4.6). Catalysed by nucleoside-diphosphate kinase: ndk.

[Deoxyribonucleotide biosynthesis, ADP/GDP/CDP/UDP => dATP/dGTP/dCTP/dUTP (module M00053, partly present)]
Step 1: ADP => dADP. dADP + Thioredoxin disulfide + H2O <=> Thioredoxin + ADP (R02017, EC 1.17.4.1). Catalysed by ribonucleoside-diphosphate reductase alpha chain: O6R08_04605.
Step 2: dADP <=> dATP. ATP + dADP <=> ADP + dATP (R01137, EC 2.7.4.6). Catalysed by nucleoside-diphosphate kinase: ndk.
Step 3: New starting compound: GDP => dGDP. dGDP + Thioredoxin disulfide + H2O <=> GDP + Thioredoxin (R02019, EC 1.17.4.1). Catalysed by ribonucleoside-diphosphate reductase alpha chain: O6R08_04605.
Step 4: dGDP <=> dGTP. ATP + dGDP <=> ADP + dGTP (R01857, EC 2.7.4.6). Catalysed by nucleoside-diphosphate kinase: ndk.
Step 5: New starting compound: CDP => dCDP. dCDP + Thioredoxin disulfide + H2O <=> Thioredoxin + CDP (R02024, EC 1.17.4.1). Catalysed by ribonucleoside-diphosphate reductase alpha chain: O6R08_04605.
Step 6: dCDP => dCTP. ATP + dCDP <=> ADP + dCTP (R02326, EC 2.7.4.6). Catalysed by nucleoside-diphosphate kinase: ndk.
Step 7: New starting compound: UDP => dUDP. dUDP + Thioredoxin disulfide + H2O <=> Thioredoxin + UDP (R02018, EC 1.17.4.1). Catalysed by ribonucleoside-diphosphate reductase alpha chain: O6R08_04605.
Step 8: dUDP => dUTP. ATP + dUDP <=> ADP + dUTP (R02331, EC 2.7.4.6). Catalysed by nucleoside-diphosphate kinase: ndk.

[Adenine ribonucleotide degradation, AMP => Urate (module M00958, partly present)]
Step 1: AMP => IMP. Reaction R00181. No gene is listed for this step.
Step 2: IMP => Inosine. IMP + H2O <=> Inosine + Orthophosphate (R01126, EC 3.1.3.5). Catalysed by 5'-nucleotidase: O6R08_08960.
Step 3: From the substrate of step 1: AMP => Adenosine. AMP + H2O <=> Adenosine + Orthophosphate (R00183, EC 3.1.3.5). Catalysed by 5'-nucleotidase: O6R08_08960.
Step 4: Adenosine => Inosine. Adenosine + H2O <=> Inosine + Ammonia (R01560, EC 3.5.4.4). Catalysed by adenosine deaminase: O6R08_10875; purine-nucleoside/S-methyl-5'-thioadenosine phosphorylase / adenosine deaminase: O6R08_03515.
Step 5: Inosine <=> Hypoxanthine. Inosine + Orthophosphate <=> Hypoxanthine + alpha-D-Ribose 1-phosphate (R01863, EC 2.4.2.1). Catalysed by purine-nucleoside phosphorylase: O6R08_07825; purine-nucleoside/S-methyl-5'-thioadenosine phosphorylase / adenosine deaminase: O6R08_03515.
Step 6: Hypoxanthine => Xanthine. Reaction R01768 or R01769. No gene is listed for this step.
Step 7: Xanthine => Urate. Reaction R02103 or R02107. No gene is listed for this step.

[Guanine ribonucleotide degradation, GMP => Urate (module M00959, partly present)]
Step 1: GMP => Guanosine. GMP + H2O <=> Guanosine + Orthophosphate (R01227, EC 3.1.3.5). Catalysed by 5'-nucleotidase: O6R08_08960.
Step 2: Guanosine <=> Guanine. Guanosine + Orthophosphate <=> Guanine + alpha-D-Ribose 1-phosphate (R02147, EC 2.4.2.1). Catalysed by purine-nucleoside phosphorylase: O6R08_07825; purine-nucleoside/S-methyl-5'-thioadenosine phosphorylase / adenosine deaminase: O6R08_03515.
Step 3: Guanine => Xanthine. Reaction R01676. No gene is listed for this step.
Step 4: Xanthine => Urate. Reaction R02103 or R02107. No gene is listed for this step.

[Further reactions]
- D-Ribose 5-phosphate => 5-Phospho-alpha-D-ribose 1-diphosphate. ATP + D-Ribose 5-phosphate <=> AMP + 5-Phospho-alpha-D-ribose 1-diphosphate (R01049, EC 2.7.6.1). Catalysed by ribose-phosphate pyrophosphokinase: O6R08_02335.
- 1-(5'-Phosphoribosyl)-5-amino-4-imidazolecarboxamide <=> 5-Amino-4-imidazolecarboxyamide. 1-(5'-Phosphoribosyl)-5-amino-4-imidazolecarboxamide + Diphosphate <=> 5-Amino-4-imidazolecarboxyamide + 5-Phospho-alpha-D-ribose 1-diphosphate (R04378, EC 2.4.2.7). Catalysed by adenine phosphoribosyltransferase: O6R08_05195.
- Hypoxanthine => IMP. IMP + Diphosphate <=> Hypoxanthine + 5-Phospho-alpha-D-ribose 1-diphosphate (R01132, EC 2.4.2.8). Catalysed by hypoxanthine phosphoribosyltransferase: hpt (O6R08_01180).
- Adenine <=> Deoxyadenosine. Deoxyadenosine + Orthophosphate <=> Adenine + 2-Deoxy-D-ribose 1-phosphate (R02557, EC 2.4.2.1). Catalysed by purine-nucleoside phosphorylase: O6R08_07825.
- dAMP <=> dADP. ATP + dAMP <=> ADP + dADP (R01547, EC 2.7.4.3). Catalysed by adenylate kinase: O6R08_08295.
- dAMP <=> Deoxyadenosine. dAMP + H2O <=> Deoxyadenosine + Orthophosphate (R02088, EC 3.1.3.5). Catalysed by 5'-nucleotidase: O6R08_08960.
- Deoxyadenosine => Deoxyinosine. Deoxyadenosine + H2O <=> Deoxyinosine + Ammonia (R02556, EC 3.5.4.4). Catalysed by adenosine deaminase: O6R08_10875.
- Deoxyinosine <=> Hypoxanthine. Deoxyinosine + Orthophosphate <=> Hypoxanthine + 2-Deoxy-D-ribose 1-phosphate (R02748, EC 2.4.2.1). Catalysed by purine-nucleoside phosphorylase: O6R08_07825.
- AMP <=> Adenine. AMP + Diphosphate <=> Adenine + 5-Phospho-alpha-D-ribose 1-diphosphate (R00190, EC 2.4.2.7). Catalysed by adenine phosphoribosyltransferase: O6R08_05195.
- Inosine => Hypoxanthine. Inosine + H2O <=> Hypoxanthine + D-Ribose (R01770, EC 3.2.2.1). Catalysed by purine nucleosidase: O6R08_09480.
- Adenosine => Adenine. Adenosine + H2O <=> Adenine + D-Ribose (R01245, EC 3.2.2.1). Catalysed by purine nucleosidase: O6R08_09480.
- Adenosine <=> Adenine. Adenosine + Orthophosphate <=> Adenine + alpha-D-Ribose 1-phosphate (R01561, EC 2.4.2.1). Catalysed by purine-nucleoside phosphorylase: O6R08_07825; purine-nucleoside/S-methyl-5'-thioadenosine phosphorylase / adenosine deaminase: O6R08_03515.
- Xanthine => Xanthosine 5'-phosphate. Xanthosine 5'-phosphate + Diphosphate <=> Xanthine + 5-Phospho-alpha-D-ribose 1-diphosphate (R02142, EC 2.4.2.8). Catalysed by hypoxanthine phosphoribosyltransferase: hpt.
- Xanthosine 5'-phosphate => Xanthosine. Xanthosine 5'-phosphate + H2O <=> Xanthosine + Orthophosphate (R02719, EC 3.1.3.5). Catalysed by 5'-nucleotidase: O6R08_08960.
- Xanthosine => Xanthine. Xanthosine + H2O <=> Xanthine + D-Ribose (R02143, EC 3.2.2.1). Catalysed by purine nucleosidase: O6R08_09480.
- Xanthosine <=> Xanthine. Xanthosine + Orthophosphate <=> Xanthine + alpha-D-Ribose 1-phosphate (R02297, EC 2.4.2.1). Catalysed by purine-nucleoside phosphorylase: O6R08_07825.
- Carbamoyl phosphate => HCO3- + Ammonia. ATP + Ammonia + HCO3- <=> ADP + Carbamoyl phosphate + H2O (R00150, EC 2.7.2.2). Catalysed by carbamate kinase: arcC (O6R08_09835).
- ADP => P1,P4-Bis(5'-adenosyl)tetraphosphate. ADP + ATP <=> Orthophosphate + P1,P4-Bis(5'-adenosyl)tetraphosphate (R00126, EC 2.7.7.53). Catalysed by ATP adenylyltransferase: O6R08_04855.
- ATP => dATP. ATP + Formate <=> dATP + CO2 + H2O (R11634, EC 1.1.98.6). Catalysed by ribonucleoside-triphosphate reductase (formate): O6R08_09990.
- GMP => IMP. IMP + Ammonia + NADP+ <=> GMP + NADPH + H+ (R01134, EC 1.7.1.7). Catalysed by GMP reductase: O6R08_03250.
- Guanosine => Guanine. Guanosine + H2O <=> Guanine + D-Ribose (R01677, EC 3.2.2.1). Catalysed by purine nucleosidase: O6R08_09480.
- Guanine => GMP. GMP + Diphosphate <=> Guanine + 5-Phospho-alpha-D-ribose 1-diphosphate (R01229, EC 2.4.2.8). Catalysed by hypoxanthine phosphoribosyltransferase: hpt.
- dGTP => dGMP. dGTP + H2O <=> dGMP + Diphosphate (R01855, EC 3.6.1.-). Catalysed by XTP/dITP diphosphohydrolase: rdgB (O6R08_07540).
- dGMP <=> Deoxyguanosine. dGMP + H2O <=> Deoxyguanosine + Orthophosphate (R01968, EC 3.1.3.5). Catalysed by 5'-nucleotidase: O6R08_08960.
- dGMP <=> dGDP. ATP + dGMP <=> ADP + dGDP (R02090, EC 2.7.4.8). Catalysed by guanylate kinase: gmk.
- N6-Succino-2-amino-2'-deoxyadenylate => dZMP. N6-Succino-2-amino-2'-deoxyadenylate <=> dZMP + Fumarate (R12851, EC 4.3.2.2). Catalysed by adenylosuccinate lyase: purB.
- dZMP => dZDP. dZMP + ATP <=> dZDP + ADP (R12852, EC 2.7.4.8). Catalysed by guanylate kinase: gmk.
- dZDP => dZTP. dZDP + ATP <=> dZTP + ADP (R12853, EC 2.7.4.6). Catalysed by nucleoside-diphosphate kinase: ndk.
- Deoxyguanosine <=> Guanine. Deoxyguanosine + Orthophosphate <=> Guanine + 2-Deoxy-D-ribose 1-phosphate (R01969, EC 2.4.2.1). Catalysed by purine-nucleoside phosphorylase: O6R08_07825.
- dGTP => Deoxyguanosine. dGTP + H2O <=> Deoxyguanosine + Triphosphate (R01856, EC 3.1.5.1). Catalysed by dGTPase: O6R08_04255.
- GTP => Guanosine 3'-diphosphate 5'-triphosphate. ATP + GTP <=> AMP + Guanosine 3'-diphosphate 5'-triphosphate (R00429, EC 2.7.6.5). Catalysed by GTP diphosphokinase / guanosine-3',5'-bis(diphosphate) 3'-diphosphatase: O6R08_05205.
- Guanosine 3'-diphosphate 5'-triphosphate <=> Guanosine 3',5'-bis(diphosphate). Guanosine 3'-diphosphate 5'-triphosphate + H2O <=> Guanosine 3',5'-bis(diphosphate) + Orthophosphate (R03409, EC 3.6.1.11, 3.6.1.40). Catalysed by exopolyphosphatase / guanosine-5'-triphosphate,3'-diphosphate pyrophosphatase: O6R08_02405.
- Guanosine 3',5'-bis(diphosphate) <=> GDP. Guanosine 3',5'-bis(diphosphate) + H2O <=> GDP + Diphosphate (R00336, EC 3.1.7.2). Catalysed by GTP diphosphokinase / guanosine-3',5'-bis(diphosphate) 3'-diphosphatase: O6R08_05205.
- GTP => dGTP. GTP + Formate <=> dGTP + CO2 + H2O (R11633, EC 1.1.98.6). Catalysed by ribonucleoside-triphosphate reductase (formate): O6R08_09990.
- IDP <=> ITP. ATP + IDP <=> ADP + ITP (R00722, EC 2.7.4.6). Catalysed by nucleoside-diphosphate kinase: ndk.
- ITP => IMP. ITP + H2O <=> IMP + Diphosphate (R00720, EC 3.6.1.66). Catalysed by XTP/dITP diphosphohydrolase: rdgB.
- alpha-D-Ribose 1-phosphate <=> D-Ribose 5-phosphate (R01057, EC 5.4.2.2). Catalysed by phosphoglucomutase: pgm (O6R08_04990).
- XTP => Xanthosine 5'-phosphate. XTP + H2O <=> Xanthosine 5'-phosphate + Diphosphate (R02720, EC 3.6.1.66). Catalysed by XTP/dITP diphosphohydrolase: rdgB.
- dIDP <=> dITP. ATP + dIDP <=> ADP + dITP (R03530, EC 2.7.4.6). Catalysed by nucleoside-diphosphate kinase: ndk.
- dITP => 2'-Deoxyinosine 5'-phosphate. dITP + H2O <=> 2'-Deoxyinosine 5'-phosphate + Diphosphate (R03531, EC 3.6.1.66). Catalysed by XTP/dITP diphosphohydrolase: rdgB.
- 2',3'-Cyclic AMP => 3'-AMP. 2',3'-Cyclic AMP + H2O <=> 3'-AMP (R03537, EC 3.1.4.16). Catalysed by 2',3'-cyclic-nucleotide 2'-phosphodiesterase / 3'-nucleotidase: O6R08_08535.
- 3'-AMP => Adenosine. 3'-AMP + H2O <=> Adenosine + Orthophosphate (R01562, EC 3.1.3.6). Catalysed by 2',3'-cyclic-nucleotide 2'-phosphodiesterase / 3'-nucleotidase: O6R08_08535.
- 2',3'-Cyclic GMP => Guanosine 3'-phosphate. 2',3'-Cyclic GMP + H2O <=> Guanosine 3'-phosphate (R05135, EC 3.1.4.16). Catalysed by 2',3'-cyclic-nucleotide 2'-phosphodiesterase / 3'-nucleotidase: O6R08_08535.
- Guanosine 3'-phosphate => Guanosine. Guanosine 3'-phosphate + H2O <=> Guanosine + Orthophosphate (R02148, EC 3.1.3.6). Catalysed by 2',3'-cyclic-nucleotide 2'-phosphodiesterase / 3'-nucleotidase: O6R08_08535.
- Adenylyl sulfate => P1,P4-Bis(5'-adenosyl)tetraphosphate. Adenylyl sulfate + ATP <=> Sulfate + P1,P4-Bis(5'-adenosyl)tetraphosphate (R01618, EC 2.7.7.53). Catalysed by ATP adenylyltransferase: O6R08_04855.

[Modules complete in this genome]
- De novo purine biosynthesis, PRPP + glutamine => IMP (M00048)
- Adenine ribonucleotide biosynthesis, IMP => ADP,ATP (M00049)
- Guanine ribonucleotide biosynthesis, IMP => GDP,GTP (M00050)
- PRPP biosynthesis, ribose-5P => PRPP (M00005)
